AGORA2 Prevotella dentalis DSM 3688: Transport, periplasmatic (part 3 of 3)
Organism: Prevotella dentalis DSM 3688
490 reactions.
Reactions are grouped by the subsystem they have in other AGORA2 strains.

reaction | equation | compartment | EC | gene rule | PMID
NSLDP_M5_GLCtex: Nisoldipine (M5) Glucuronide diffusion extracellular to periplasm | Nisoldipine (M5) Glucuronide [extracellular] <=> Nisoldipine (M5) Glucuronide [periplasm] | several | - | - | -
NSLDP_M5tex: Nisoldipine (M5) diffusion extracellular to periplasm | Nisoldipine (M5) [extracellular] <=> Nisoldipine (M5) [periplasm] | several | - | - | -
NVERP_GLCtex: Norverapamil Glucuronide diffusion extracellular to periplasm | Norverapamil Glucuronide [extracellular] <=> Norverapamil Glucuronide [periplasm] | several | - | - | -
NVERPtex: Norverapamil diffusion extracellular to periplasm | Norverapamil [extracellular] <=> Norverapamil [periplasm] | several | - | - | -
N_OH_PHTN_GLCtex: N-Hydroxylated Phenacetin Glucuronide diffusion extracellular to periplasm | N-Hydroxylated Phenacetin Glucuronide [extracellular] <=> N-Hydroxylated Phenacetin Glucuronide [periplasm] | several | - | - | -
N_OH_PHTNtex: N-Hydroxylated Phenacetin diffusion extracellular to periplasm | N-Hydroxylated Phenacetin [extracellular] <=> N-Hydroxylated Phenacetin [periplasm] | several | - | - | -
O2t5ipp: O2 transport in via diffusion, periplasmatic | O2 [periplasm] => O2 [cytoplasm] | several | - | - | -
O2tex: O2 diffusion extracellular to periplasm | O2 [extracellular] <=> O2 [periplasm] | several | - | - | -
OCDCAtex: octadecanoate (n-C18:0) diffusion extracellular to periplasm | octadecanoate (n-C18:0) [extracellular] <=> octadecanoate (n-C18:0) [periplasm] | several | - | - | -
OCDCAt2pp: Octadecanoate transport via proton symport, periplasmatic | H+ [periplasm] + octadecanoate (n-C18:0) [periplasm] => H+ [cytoplasm] + octadecanoate (n-C18:0) [cytoplasm] | several | - | - | -
ODSM_EGLTMN_GLCtex: O-Desmethylepigalantamine Glucuronide diffusion extracellular to periplasm | O-Desmethylepigalantamine Glucuronide [extracellular] <=> O-Desmethylepigalantamine Glucuronide [periplasm] | several | - | - | -
ODSM_EGLTMNtex: O-Desmethylepigalantamine diffusion extracellular to periplasm | O-Desmethylepigalantamine [extracellular] <=> O-Desmethylepigalantamine [periplasm] | several | - | - | -
ODSM_GLTMN_GLCtex: O-Desmethylgalantamine Glucuronide diffusion extracellular to periplasm | O-Desmethylgalantamine Glucuronide [extracellular] <=> O-Desmethylgalantamine Glucuronide [periplasm] | several | - | - | -
ODSM_GLTMNtex: O-Desmethylgalantamine diffusion extracellular to periplasm | O-Desmethylgalantamine [extracellular] <=> O-Desmethylgalantamine [periplasm] | several | - | - | -
OH_ETR_GLCtex: Etravarine Monohydroxylated Glucuronide (M7) diffusion extracellular to periplasm | Etravarine Monohydroxylated Glucuronide (M7) [extracellular] <=> Etravarine Monohydroxylated Glucuronide (M7) [periplasm] | several | - | - | -
OH_ETRtex: Etravarine Monohydroxylated (M1, M2, M3) diffusion extracellular to periplasm | Etravarine Monohydroxylated (M1, M2, M3) [extracellular] <=> Etravarine Monohydroxylated (M1, M2, M3) [periplasm] | several | - | - | -
OH_PBL_GLCtex: Phenobarbital O-Glucuronide diffusion extracellular to periplasm | Phenobarbital O-Glucuronide [extracellular] <=> Phenobarbital O-Glucuronide [periplasm] | several | - | - | -
OH_PBLtex: P-Hydroxyphenobarbital diffusion extracellular to periplasm | P-Hydroxyphenobarbital [extracellular] <=> P-Hydroxyphenobarbital [periplasm] | several | - | - | -
PBtex: Lead diffusion extracellular to periplasm | Lead [extracellular] <=> Lead [periplasm] | several | - | - | -
PBtpp: Lead (Pb+2) ABC transporter, periplasmatic | ATP [cytoplasm] + H2O [cytoplasm] + Lead [cytoplasm] => ADP [cytoplasm] + H+ [cytoplasm] + Lead [periplasm] + phosphate [cytoplasm] | several | - | - | -
PHEMEtex: Protoheme diffusion extracellular to periplasm | Protoheme [extracellular] <=> Protoheme [periplasm] | several | - | - | -
HEMEtipp: Heme transport via ABC system, periplasmatic | ATP [cytoplasm] + H2O [cytoplasm] + Protoheme [periplasm] => ADP [cytoplasm] + H+ [cytoplasm] + Protoheme [cytoplasm] + phosphate [cytoplasm] | several | - | - | -
PHPPA_GLCtex: 3-(3-Hydroxyphenyl)Propionate Glucuronide diffusion extracellular to periplasm | 3-(3-Hydroxyphenyl)Propionate Glucuronide [extracellular] <=> 3-(3-Hydroxyphenyl)Propionate Glucuronide [periplasm] | several | - | - | -
PHPPAtex: p-hydroxyphenylpropionic acid diffusion extracellular to periplasm | p-hydroxyphenylpropionic acid [extracellular] <=> p-hydroxyphenylpropionic acid [periplasm] | several | - | - | -
PHTN_GLCtex: Phenacetin Glucuronide diffusion extracellular to periplasm | Phenacetin Glucuronide [extracellular] <=> Phenacetin Glucuronide [periplasm] | several | - | - | -
PIt7pp: Phosphate Transport In/Out via Three Na+ Symporter, periplasmatic | 3 Sodium [periplasm] + phosphate [periplasm] <=> 3 Sodium [cytoplasm] + phosphate [cytoplasm] | several | - | - | -
PItex: hydrogenphosphate diffusion extracellular to periplasm | phosphate [extracellular] <=> phosphate [periplasm] | several | - | - | -
PNTO_Rtex: (R)-Pantothenate diffusion extracellular to periplasm | (R)-Pantothenate [extracellular] <=> (R)-Pantothenate [periplasm] | several | - | - | -
PNTOabcpp: Pantothenate transport via ECF transporter, periplasmatic | ATP [cytoplasm] + H2O [cytoplasm] + (R)-Pantothenate [periplasm] => ADP [cytoplasm] + H+ [cytoplasm] + phosphate [cytoplasm] + (R)-Pantothenate [cytoplasm] | several | - | - | -
PROB_GLCtex: Probenecid Acyl Beta-D-Glucuronide diffusion extracellular to periplasm | Probenecid Acyl Beta-D-Glucuronide [extracellular] <=> Probenecid Acyl Beta-D-Glucuronide [periplasm] | several | - | - | -
PROBtex: Probenecid diffusion extracellular to periplasm | Probenecid [extracellular] <=> Probenecid [periplasm] | several | - | - | -
PRONT_GLCtex: Prontosil Glucuronide diffusion extracellular to periplasm | Prontosil Glucuronide [extracellular] <=> Prontosil Glucuronide [periplasm] | several | - | - | -
PRONTtex: Prontosil diffusion extracellular to periplasm | Prontosil [extracellular] <=> Prontosil [periplasm] | several | - | - | -
PROPL_GLCtex: Propranolol Glucuronide diffusion extracellular to periplasm | Propranolol Glucuronide [extracellular] <=> Propranolol Glucuronide [periplasm] | several | - | - | -
PROPLtex: Propranolol diffusion extracellular to periplasm | Propranolol [extracellular] <=> Propranolol [periplasm] | several | - | - | -
PRX_MII_GLCtex: Paroxetine Mii Glucuronide diffusion extracellular to periplasm | Paroxetine Mii Glucuronide [extracellular] <=> Paroxetine Mii Glucuronide [periplasm] | several | - | - | -
PRX_MIItex: Paroxetine Mii diffusion extracellular to periplasm | Paroxetine Mii [extracellular] <=> Paroxetine Mii [periplasm] | several | - | - | -
PRX_MI_GLCtex: Paroxetine Mi Glucuronide diffusion extracellular to periplasm | Paroxetine Mi Glucuronide [extracellular] <=> Paroxetine Mi Glucuronide [periplasm] | several | - | - | -
PRX_MItex: Paroxetine Mi diffusion extracellular to periplasm | Paroxetine Mi [extracellular] <=> Paroxetine Mi [periplasm] | several | - | - | -
PTRCtex: Putrescine diffusion extracellular to periplasm | Putrescine [extracellular] <=> Putrescine [periplasm] | several | - | - | -
PTRCt2pp: putrescine transport in via proton symport, periplasmatic | H+ [periplasm] + Putrescine [periplasm] => H+ [cytoplasm] + Putrescine [cytoplasm] | several | - | - | -
PTVSTGLUCtex: pitavastatin-glucuronide diffusion extracellular to periplasm | pitavastatin-glucuronide [extracellular] <=> pitavastatin-glucuronide [periplasm] | several | - | - | -
PTVSTtex: pitavastatin diffusion extracellular to periplasm | pitavastatin [extracellular] <=> pitavastatin [periplasm] | several | - | - | -
PVSGLUCtex: pravastatin glucuronide diffusion extracellular to periplasm | pravastatin glucuronide [extracellular] <=> pravastatin glucuronide [periplasm] | several | - | - | -
PVStex: pravastatin diffusion extracellular to periplasm | pravastatin [extracellular] <=> pravastatin [periplasm] | several | - | - | -
R406_GLCtex: Lactam N-Glucuronide Of R406 diffusion extracellular to periplasm | Lactam N-Glucuronide Of R406 [extracellular] <=> Lactam N-Glucuronide Of R406 [periplasm] | several | - | - | -
R406tex: R406 diffusion extracellular to periplasm | R406 [extracellular] <=> R406 [periplasm] | several | - | - | -
R529_GLCtex: Glucuronide R529 diffusion extracellular to periplasm | Glucuronide R529 [extracellular] <=> Glucuronide R529 [periplasm] | several | - | - | -
R529tex: R529 diffusion extracellular to periplasm | R529 [extracellular] <=> R529 [periplasm] | several | - | - | -
RAFFINtex: Raffinose diffusion extracellular to periplasm | Raffinose [extracellular] <=> Raffinose [periplasm] | several | - | - | -
RAFFabcpp: raffinose transport via ABC system (import), periplasmatic | ATP [cytoplasm] + H2O [cytoplasm] + Raffinose [periplasm] => ADP [cytoplasm] + H+ [cytoplasm] + phosphate [cytoplasm] + Raffinose [cytoplasm] | several | - | - | -
REGFNB_GLCtex: regorafenib-N-β-glucuronide diffusion extracellular to periplasm | regorafenib-N-β-glucuronide [extracellular] <=> regorafenib-N-β-glucuronide [periplasm] | several | - | - | -
REGFNBtex: Regorafenib diffusion extracellular to periplasm | Regorafenib [extracellular] <=> Regorafenib [periplasm] | several | - | - | -
REP_GLCtex: Repaglinide Acyl-Beta-D-Glucuronide diffusion extracellular to periplasm | Repaglinide Acyl-Beta-D-Glucuronide [extracellular] <=> Repaglinide Acyl-Beta-D-Glucuronide [periplasm] | several | - | - | -
REPtex: Repaglinide diffusion extracellular to periplasm | Repaglinide [extracellular] <=> Repaglinide [periplasm] | several | - | - | -
RIBFLVtex: Riboflavin diffusion extracellular to periplasm | Riboflavin [extracellular] <=> Riboflavin [periplasm] | several | - | - | -
RIBFLVt2rpp: riboflavin transport in via proton symport reversible, periplasmatic | H+ [periplasm] + Riboflavin [periplasm] <=> H+ [cytoplasm] + Riboflavin [cytoplasm] | several | - | - | -
RMNtex: L-Rhamnose diffusion extracellular to periplasm | L-Rhamnose [extracellular] <=> L-Rhamnose [periplasm] | several | - | - | -
RMNt2pp: L-rhamnose transport via proton symport, periplasmatic | H+ [periplasm] + L-Rhamnose [periplasm] <=> H+ [cytoplasm] + L-Rhamnose [cytoplasm] | several | - | - | -
RPN_104557_CB_GLCtex: SKF 104557 Carbamyl Glucuronide diffusion extracellular to periplasm | SKF 104557 Carbamyl Glucuronide [extracellular] <=> SKF 104557 Carbamyl Glucuronide [periplasm] | several | - | - | -
RPN_104557tex: SKF 104557  (N-Despropyl Ropinirole) diffusion extracellular to periplasm | SKF 104557 (N-Despropyl Ropinirole) [extracellular] <=> SKF 104557 (N-Despropyl Ropinirole) [periplasm] | several | - | - | -
RPN_96990_GLCtex: SKF 96990 Glucuronide diffusion extracellular to periplasm | SKF 96990 Glucuronide [extracellular] <=> SKF 96990 Glucuronide [periplasm] | several | - | - | -
RPN_96990tex: SKF 96990 diffusion extracellular to periplasm | SKF 96990 [extracellular] <=> SKF 96990 [periplasm] | several | - | - | -
RPN_OH_GLCtex: SKF 89124 Glucuronide diffusion extracellular to periplasm | SKF 89124 Glucuronide [extracellular] <=> SKF 89124 Glucuronide [periplasm] | several | - | - | -
RPN_OHtex: Hydroxy Ropinirole diffusion extracellular to periplasm | Hydroxy Ropinirole [extracellular] <=> Hydroxy Ropinirole [periplasm] | several | - | - | -
RSVGLUCtex: rosuvastatin-glucuronide diffusion extracellular to periplasm | rosuvastatin-glucuronide [extracellular] <=> rosuvastatin-glucuronide [periplasm] | several | - | - | -
RSVtex: rosuvastatin diffusion extracellular to periplasm | rosuvastatin [extracellular] <=> rosuvastatin [periplasm] | several | - | - | -
SB_611855tex: Sb-611855 (Intermediate Of M3) diffusion extracellular to periplasm | Sb-611855 (Intermediate Of M3) [extracellular] <=> Sb-611855 (Intermediate Of M3) [periplasm] | several | - | - | -
SB_Ytex: Sb_Y (Intermediate Of M4) diffusion extracellular to periplasm | Sb_Y (Intermediate Of M4) [extracellular] <=> Sb_Y (Intermediate Of M4) [periplasm] | several | - | - | -
SCH_488128tex: SCH 488128 diffusion extracellular to periplasm | SCH 488128 [extracellular] <=> SCH 488128 [periplasm] | several | - | - | -
SCH_57871_GLCtex: SCH 57871 Glucuronide diffusion extracellular to periplasm | SCH 57871 Glucuronide [extracellular] <=> SCH 57871 Glucuronide [periplasm] | several | - | - | -
SCH_57871tex: SCH 57871 diffusion extracellular to periplasm | SCH 57871 [extracellular] <=> SCH 57871 [periplasm] | several | - | - | -
SER_Ltex: L-serine diffusion extracellular to periplasm | L-serine [extracellular] <=> L-serine [periplasm] | several | - | - | -
SERt2rpp: L-serine reversible transport via proton symport, periplasmatic | H+ [periplasm] + L-serine [periplasm] <=> H+ [cytoplasm] + L-serine [cytoplasm] | several | - | - | -
SFND_1689_GLCtex: Nw 1689 Acyl Glucuronide diffusion extracellular to periplasm | Nw 1689 Acyl Glucuronide [extracellular] <=> Nw 1689 Acyl Glucuronide [periplasm] | several | - | - | -
SFND_1689tex: Nw 1689 (N-Dealkylated Safinamide) diffusion extracellular to periplasm | Nw 1689 (N-Dealkylated Safinamide) [extracellular] <=> Nw 1689 (N-Dealkylated Safinamide) [periplasm] | several | - | - | -
SFTZ_GLCtex: Sulfathiazole Glucuronide diffusion extracellular to periplasm | Sulfathiazole Glucuronide [extracellular] <=> Sulfathiazole Glucuronide [periplasm] | several | - | - | -
SFTZtex: Sulfathiazole diffusion extracellular to periplasm | Sulfathiazole [extracellular] <=> Sulfathiazole [periplasm] | several | - | - | -
SHEMEtex: Siroheme diffusion extracellular to periplasm | Siroheme [extracellular] <=> Siroheme [periplasm] | several | - | - | -
SHEMEabcpp: Siroheme transport via ABC system, periplasmatic | ATP [cytoplasm] + H2O [cytoplasm] + Siroheme [periplasm] => ADP [cytoplasm] + H+ [cytoplasm] + phosphate [cytoplasm] + Siroheme [cytoplasm] | several | - | - | -
SIMVGLUCtex: simvastatin-acyl-glucuronide diffusion extracellular to periplasm | simvastatin-acyl-glucuronide [extracellular] <=> simvastatin-acyl-glucuronide [periplasm] | several | - | - | -
SMAP_GLCtex: 2-Sulfamoylacetylphenol Glucuronide diffusion extracellular to periplasm | 2-Sulfamoylacetylphenol Glucuronide [extracellular] <=> 2-Sulfamoylacetylphenol Glucuronide [periplasm] | several | - | - | -
SMAPtex: 2-Sulfamoylacetylphenol diffusion extracellular to periplasm | 2-Sulfamoylacetylphenol [extracellular] <=> 2-Sulfamoylacetylphenol [periplasm] | several | - | - | -
SMVACIDtex: simvastatin dihydroxy acid form diffusion extracellular to periplasm | simvastatin dihydroxy acid form [extracellular] <=> simvastatin dihydroxy acid form [periplasm] | several | - | - | -
SN38Gtex: SN38 glucuronide diffusion extracellular to periplasm | SN38 glucuronide [extracellular] <=> SN38 glucuronide [periplasm] | several | - | - | -
SN38tex: SN-38 diffusion extracellular to periplasm | SN-38 [extracellular] <=> SN-38 [periplasm] | several | - | - | -
SO4tex: sulfate diffusion extracellular to periplasm | sulfate [extracellular] <=> sulfate [periplasm] | several | - | - | -
SO4t2pp: sulfate transport in via proton symport, periplasmatic | H+ [periplasm] + sulfate [periplasm] <=> H+ [cytoplasm] + sulfate [cytoplasm] | several | - | - | -
SPMDtex: Spermidine diffusion extracellular to periplasm | Spermidine [extracellular] <=> Spermidine [periplasm] | several | - | - | -
SPMDabcpp: spermidine transport via ABC system, periplasmatic | ATP [cytoplasm] + H2O [cytoplasm] + Spermidine [periplasm] => ADP [cytoplasm] + H+ [cytoplasm] + phosphate [cytoplasm] + Spermidine [cytoplasm] | several | 3.6.3.31 | - | -
SPZ_GLCtex: Sulfinpyrazone Glucuronide diffusion extracellular to periplasm | Sulfinpyrazone Glucuronide [extracellular] <=> Sulfinpyrazone Glucuronide [periplasm] | several | - | - | -
SPZ_SFN_GLCtex: Sulfinpyrazone Sulfone Glucuronide diffusion extracellular to periplasm | Sulfinpyrazone Sulfone Glucuronide [extracellular] <=> Sulfinpyrazone Sulfone Glucuronide [periplasm] | several | - | - | -
SPZ_SFNtex: Sulfinpyrazone Sulfone diffusion extracellular to periplasm | Sulfinpyrazone Sulfone [extracellular] <=> Sulfinpyrazone Sulfone [periplasm] | several | - | - | -
SPZtex: Sulfinpyrazone diffusion extracellular to periplasm | Sulfinpyrazone [extracellular] <=> Sulfinpyrazone [periplasm] | several | - | - | -
SRVtex: Sorivudine diffusion extracellular to periplasm | Sorivudine [extracellular] <=> Sorivudine [periplasm] | several | - | - | -
SRVt2pp: Sorivudine transport in via proton symport, periplasmatic | H+ [periplasm] + Sorivudine [periplasm] => H+ [cytoplasm] + Sorivudine [cytoplasm] | several | - | - | -
STG_M3tex: Sitagliptin M3 (Ether Glucuronide Conjugate Of A Hydroxylated Derivative) diffusion extracellular to periplasm | Sitagliptin M3 (Ether Glucuronide Conjugate Of A Hydroxylated Derivative) [extracellular] <=> Sitagliptin M3 (Ether Glucuronide Conjugate Of A Hydroxylated Derivative) [periplasm] | several | - | - | -
STG_M4tex: Sitagliptin M4 (N-Carbomyl Glucuronide Conjugate) diffusion extracellular to periplasm | Sitagliptin M4 (N-Carbomyl Glucuronide Conjugate) [extracellular] <=> Sitagliptin M4 (N-Carbomyl Glucuronide Conjugate) [periplasm] | several | - | - | -
STGtex: Sitagliptin diffusion extracellular to periplasm | Sitagliptin [extracellular] <=> Sitagliptin [periplasm] | several | - | - | -
STYStex: Stachyose diffusion extracellular to periplasm | Stachyose [extracellular] <=> Stachyose [periplasm] | several | - | - | -
STYSabcpp: stachyose transport via ABC system (import), periplasmatic | ATP [cytoplasm] + H2O [cytoplasm] + Stachyose [periplasm] => ADP [cytoplasm] + H+ [cytoplasm] + phosphate [cytoplasm] + Stachyose [cytoplasm] | several | - | - | -
SUCCtex: Succinate diffusion extracellular to periplasm | Succinate [extracellular] <=> Succinate [periplasm] | several | - | - | -
SUCCt2rpp: succinate transport via proton symport, periplasmatic | H+ [periplasm] + Succinate [periplasm] <=> H+ [cytoplasm] + Succinate [cytoplasm] | several | - | - | -
SUCRtex: Sucrose diffusion extracellular to periplasm | Sucrose [extracellular] <=> Sucrose [periplasm] | several | - | - | -
SUCRt2pp: sucrose transport in via proton symport, periplasmatic | H+ [periplasm] + Sucrose [periplasm] => H+ [cytoplasm] + Sucrose [cytoplasm] | several | - | - | -
S_4OH_WARF_GLCtex: S-4-Hydroxywarfarin Glucuronate diffusion extracellular to periplasm | S-4-Hydroxywarfarin Glucuronate [extracellular] <=> S-4-Hydroxywarfarin Glucuronate [periplasm] | several | - | - | -
S_4OH_WARFtex: S-4-Hydroxywarfarin diffusion extracellular to periplasm | S-4-Hydroxywarfarin [extracellular] <=> S-4-Hydroxywarfarin [periplasm] | several | - | - | -
S_6OH_WARF_GLCtex: S-6-Hydroxywarfarin Glucuronate diffusion extracellular to periplasm | S-6-Hydroxywarfarin Glucuronate [extracellular] <=> S-6-Hydroxywarfarin Glucuronate [periplasm] | several | - | - | -
S_6OH_WARFtex: S-6-Hydroxywarfarin diffusion extracellular to periplasm | S-6-Hydroxywarfarin [extracellular] <=> S-6-Hydroxywarfarin [periplasm] | several | - | - | -
TATtex: N-(2-Methyl-3-Chlorophenyl)-Anthranilic Acid diffusion extracellular to periplasm | N-(2-Methyl-3-Chlorophenyl)-Anthranilic Acid [extracellular] <=> N-(2-Methyl-3-Chlorophenyl)-Anthranilic Acid [periplasm] | several | - | - | -
TGZ_GLCtex: Troglitazone Glucuronide diffusion extracellular to periplasm | Troglitazone Glucuronide [extracellular] <=> Troglitazone Glucuronide [periplasm] | several | - | - | -
TGZtex: Troglitazone diffusion extracellular to periplasm | Troglitazone [extracellular] <=> Troglitazone [periplasm] | several | - | - | -
THMtex: Thiamin diffusion extracellular to periplasm | Thiamin [extracellular] <=> Thiamin [periplasm] | several | - | - | -
THMabcpp: thiamine transport via ABC system, periplasmatic | ATP [cytoplasm] + H2O [cytoplasm] + Thiamin [periplasm] => ADP [cytoplasm] + H+ [cytoplasm] + phosphate [cytoplasm] + Thiamin [cytoplasm] | several | - | - | -
THSACMPtex: thiomethyl-sulphoxide-conjugate-acetaminophen diffusion extracellular to periplasm | thiomethyl-sulphoxide-conjugate-acetaminophen [extracellular] <=> thiomethyl-sulphoxide-conjugate-acetaminophen [periplasm] | several | - | - | -
THYMDtex: Thymidine diffusion extracellular to periplasm | Thymidine [extracellular] <=> Thymidine [periplasm] | several | - | - | -
THMDt2rpp: Thymidine Transport in via Proton Symport Reversible, periplasmatic | H+ [periplasm] + Thymidine [periplasm] <=> H+ [cytoplasm] + Thymidine [cytoplasm] | several | - | - | -
TLF_A_1Atex: Tolfenamic Acid 1A diffusion extracellular to periplasm | Tolfenamic Acid 1A [extracellular] <=> Tolfenamic Acid 1A [periplasm] | several | - | - | -
TLF_A_1Btex: Tolfenamic Acid 1B diffusion extracellular to periplasm | Tolfenamic Acid 1B [extracellular] <=> Tolfenamic Acid 1B [periplasm] | several | - | - | -
TLF_A_1Xtex: Tolfenamic Acid 1X diffusion extracellular to periplasm | Tolfenamic Acid 1X [extracellular] <=> Tolfenamic Acid 1X [periplasm] | several | - | - | -
TLF_A_2Atex: Tolfenamic Acid 2A diffusion extracellular to periplasm | Tolfenamic Acid 2A [extracellular] <=> Tolfenamic Acid 2A [periplasm] | several | - | - | -
TLF_A_2tex: Tolfenamic Acid 2 diffusion extracellular to periplasm | Tolfenamic Acid 2 [extracellular] <=> Tolfenamic Acid 2 [periplasm] | several | - | - | -
TLF_A_3tex: Tolfenamic Acid 3 diffusion extracellular to periplasm | Tolfenamic Acid 3 [extracellular] <=> Tolfenamic Acid 3 [periplasm] | several | - | - | -
TLF_A_4tex: Tolfenamic Acid 4 diffusion extracellular to periplasm | Tolfenamic Acid 4 [extracellular] <=> Tolfenamic Acid 4 [periplasm] | several | - | - | -
TLF_A_M1tex: N-(2-Hydroxymethyl-3-Chlorophenyl)-Anthranilic Acid  diffusion extracellular to periplasm | N-(2-Hydroxymethyl-3-Chlorophenyl)-Anthranilic Acid [extracellular] <=> N-(2-Hydroxymethyl-3-Chlorophenyl)-Anthranilic Acid [periplasm] | several | - | - | -
TLF_A_M2tex: N-(2-Hydroxymethyl-3-Chloro-4-Hydroxyphenyl)-Anthranilic Acid  diffusion extracellular to periplasm | N-(2-Hydroxymethyl-3-Chloro-4-Hydroxyphenyl)-Anthranilic Acid [extracellular] <=> N-(2-Hydroxymethyl-3-Chloro-4-Hydroxyphenyl)-Anthranilic Acid [periplasm] | several | - | - | -
TLF_A_M3tex: N-(2-Formyl-3-Chlorophenyl) Anthranilic Acid  diffusion extracellular to periplasm | N-(2-Formyl-3-Chlorophenyl) Anthranilic Acid [extracellular] <=> N-(2-Formyl-3-Chlorophenyl) Anthranilic Acid [periplasm] | several | - | - | -
TLF_A_M4Atex: Tolfenamic Acid M4A diffusion extracellular to periplasm | Tolfenamic Acid M4A [extracellular] <=> Tolfenamic Acid M4A [periplasm] | several | - | - | -
TLF_A_M4tex: N-(2-Methyl-3- Chloro-4-Hydroxyphenyl)-Anthranilic Acid  diffusion extracellular to periplasm | N-(2-Methyl-3- Chloro-4-Hydroxyphenyl)-Anthranilic Acid [extracellular] <=> N-(2-Methyl-3- Chloro-4-Hydroxyphenyl)-Anthranilic Acid [periplasm] | several | - | - | -
TLF_A_M5Atex: Tolfenamic Acid M5A diffusion extracellular to periplasm | Tolfenamic Acid M5A [extracellular] <=> Tolfenamic Acid M5A [periplasm] | several | - | - | -
TLF_A_M5Btex: Tolfenamic Acid M5B diffusion extracellular to periplasm | Tolfenamic Acid M5B [extracellular] <=> Tolfenamic Acid M5B [periplasm] | several | - | - | -
TLF_A_M5tex: N-(2-Methyl-3-Chloro-5-Hydroxyphenyl)-Anthranilic Acid  diffusion extracellular to periplasm | N-(2-Methyl-3-Chloro-5-Hydroxyphenyl)-Anthranilic Acid [extracellular] <=> N-(2-Methyl-3-Chloro-5-Hydroxyphenyl)-Anthranilic Acid [periplasm] | several | - | - | -
TLF_A_M6tex: N-(2-Carboxy-3-Chlorophenyl)-Anthranilic Acid  diffusion extracellular to periplasm | N-(2-Carboxy-3-Chlorophenyl)-Anthranilic Acid [extracellular] <=> N-(2-Carboxy-3-Chlorophenyl)-Anthranilic Acid [periplasm] | several | - | - | -
TLF_A_M9tex: N-(2-Methyl-3-Chloro-4-Metoxyphenyl)-Anthranilic Acid  diffusion extracellular to periplasm | N-(2-Methyl-3-Chloro-4-Metoxyphenyl)-Anthranilic Acid [extracellular] <=> N-(2-Methyl-3-Chloro-4-Metoxyphenyl)-Anthranilic Acid [periplasm] | several | - | - | -
TLF_Atex: Tolfenamic Acid diffusion extracellular to periplasm | Tolfenamic Acid [extracellular] <=> Tolfenamic Acid [periplasm] | several | - | - | -
TLMS_GLCtex: Telmisartan Glucuronide diffusion extracellular to periplasm | Telmisartan Glucuronide [extracellular] <=> Telmisartan Glucuronide [periplasm] | several | - | - | -
TLMStex: Telmisartan diffusion extracellular to periplasm | Telmisartan [extracellular] <=> Telmisartan [periplasm] | several | - | - | -
TMACMPtex: thiomethyl-conjugate-acetaminophen diffusion extracellular to periplasm | thiomethyl-conjugate-acetaminophen [extracellular] <=> thiomethyl-conjugate-acetaminophen [periplasm] | several | - | - | -
TOLCP_AC_GLCtex: Tolcapone N-Acetyl Amino Glucuronide diffusion extracellular to periplasm | Tolcapone N-Acetyl Amino Glucuronide [extracellular] <=> Tolcapone N-Acetyl Amino Glucuronide [periplasm] | several | - | - | -
TOLCP_ACtex: Tolcapone N-Acetyl Amino Metabolite diffusion extracellular to periplasm | Tolcapone N-Acetyl Amino Metabolite [extracellular] <=> Tolcapone N-Acetyl Amino Metabolite [periplasm] | several | - | - | -
TOLCP_AM_GLCtex: Tolcapone Amine Glucuronide diffusion extracellular to periplasm | Tolcapone Amine Glucuronide [extracellular] <=> Tolcapone Amine Glucuronide [periplasm] | several | - | - | -
TOLCP_AMtex: Tolcapone Amine Derivative diffusion extracellular to periplasm | Tolcapone Amine Derivative [extracellular] <=> Tolcapone Amine Derivative [periplasm] | several | - | - | -
TOLCP_GLCtex: Tolcapone 3-Beta-D-Glucuronide diffusion extracellular to periplasm | Tolcapone 3-Beta-D-Glucuronide [extracellular] <=> Tolcapone 3-Beta-D-Glucuronide [periplasm] | several | - | - | -
TOLCPtex: Tolcapone diffusion extracellular to periplasm | Tolcapone [extracellular] <=> Tolcapone [periplasm] | several | - | - | -
TPNOHtex: Tempol Hydroxylamine diffusion extracellular to periplasm | Tempol Hydroxylamine [extracellular] <=> Tempol Hydroxylamine [periplasm] | several | - | - | -
TPNO_1GLC_4Gtex: Tempol 1-O-Glucuronide And 4-O-Glucoside diffusion extracellular to periplasm | Tempol 1-O-Glucuronide And 4-O-Glucoside [extracellular] <=> Tempol 1-O-Glucuronide And 4-O-Glucoside [periplasm] | several | - | - | -
TPNO_4GLCtex: Tempol 4-O-Glucuronide diffusion extracellular to periplasm | Tempol 4-O-Glucuronide [extracellular] <=> Tempol 4-O-Glucuronide [periplasm] | several | - | - | -
TPNO_4Gtex: Tempol 4-O-Glucoside diffusion extracellular to periplasm | Tempol 4-O-Glucoside [extracellular] <=> Tempol 4-O-Glucoside [periplasm] | several | - | - | -
TSACMGLUCtex: thiomethyl-sulphoxide-acetaminophen-glucuronide diffusion extracellular to periplasm | thiomethyl-sulphoxide-acetaminophen-glucuronide [extracellular] <=> thiomethyl-sulphoxide-acetaminophen-glucuronide [periplasm] | several | - | - | -
TSULtex: thiosulfate(2-) diffusion extracellular to periplasm | thiosulfate(2-) [extracellular] <=> thiosulfate(2-) [periplasm] | several | - | - | -
TSULabcpp: thiosulfate transport via ABC system, periplasmatic | ATP [cytoplasm] + H2O [cytoplasm] + thiosulfate(2-) [periplasm] => ADP [cytoplasm] + H+ [cytoplasm] + phosphate [cytoplasm] + thiosulfate(2-) [cytoplasm] | several | 3.6.3.25 | - | -
TTDCAtex: tetradecanoate (n-C14:0) diffusion extracellular to periplasm | tetradecanoate (n-C14:0) [extracellular] <=> tetradecanoate (n-C14:0) [periplasm] | several | - | - | -
TTDCAt2pp: Tetradecanoate transport via proton symport, periplasmatic | H+ [periplasm] + tetradecanoate (n-C14:0) [periplasm] => H+ [cytoplasm] + tetradecanoate (n-C14:0) [cytoplasm] | several | - | - | -
URAtex: uracil diffusion extracellular to periplasm | uracil [extracellular] <=> uracil [periplasm] | several | - | - | -
URAt2pp: uracil transport in via proton symport, periplasmatic | H+ [periplasm] + uracil [periplasm] => H+ [cytoplasm] + uracil [cytoplasm] | several | - | - | -
URItex: Uridine diffusion extracellular to periplasm | Uridine [extracellular] <=> Uridine [periplasm] | several | - | - | -
URIt2rpp: Uridine Transport in via Proton Symport Reversible, periplasmatic | H+ [periplasm] + Uridine [periplasm] <=> H+ [cytoplasm] + Uridine [cytoplasm] | several | - | - | -
XANtex: Xanthine diffusion extracellular to periplasm | Xanthine [extracellular] <=> Xanthine [periplasm] | several | - | - | -
XANt2pp: xanthine transport in via proton symport, periplasmatic | H+ [periplasm] + Xanthine [periplasm] => H+ [cytoplasm] + Xanthine [cytoplasm] | several | - | - | -
XYL_Dtex: aldehydo-D-xylose diffusion extracellular to periplasm | aldehydo-D-xylose [extracellular] <=> aldehydo-D-xylose [periplasm] | several | - | - | -
XYLtpp: D-Xylose Reversible Transport, periplasmatic | aldehydo-D-xylose [periplasm] <=> aldehydo-D-xylose [cytoplasm] | several | - | - | -
ZN2tex: Zinc diffusion extracellular to periplasm | Zinc [extracellular] <=> Zinc [periplasm] | several | - | - | -